Pentose phosphate pathway in Leptospira ellinghausenii

Class: Carbohydrate degradation. Proteins placed by automatic annotation (unreviewed entries).

Sub-pathway: D-glyceraldehyde 3-phosphate and beta-D-fructose 6-phosphate from D-ribose 5-phosphate and D-xylulose 5-phosphate (non-oxidative stage)
Step 2 of 3: transaldolase (EC 2.2.1.2). Genes: mipB (LPTSP2_03820, A0A2P2D942)
  D-sedoheptulose 7-phosphate + D-glyceraldehyde 3-phosphate = D-erythrose 4-phosphate + beta-D-fructose 6-phosphate [RHEA:17053]
